# Protein modification > phosphorylation > protein kinase (SCY1)

Organism: Lotus japonicus
Source: MapMan bin assignment (MapMan store resource 543)

Genes assigned to this bin (1):
- lotjagi3g1v0054400

Identifier: 18.4.15
Parent bin: Protein modification > phosphorylation
